Chitobiose Degradation (SMP0470732, PW491044)

Organism: Bacteroides sp. D22
Category: Metabolite Pathway / Metabolic
Propagated by homology from SMP0002056

Summary:
Diacetylchitobiose (also known as N,N'-diacetylchitobiose and chitobiose) is a sole source of carbon for E.coli. PTS system mannitol-specific EIICBA component facilitates the imports of diacetylchitobiose as well as the phosphorylation to diacetylchitobiose 6'-phosphate. Later on, diacetylchitobiose 6'-phosphate is hydrolyzed to N-monoacetylchitobiose 6'-phosphate, which also produce acetic acid. N-monoacetylchitobiose 6'-phosphate undergoes further hydrolyzation to form N-Acetyl-D-Glucosamine 6-Phosphate and glucosamine by monoacetylchitobiose-6-phosphate hydrolase.

Genes in the diagram:
HMPREF0106_00410, HMPREF0106_02710, HMPREF0106_03193, HMPREF0106_04306

Compounds and other labels in the diagram:
Acetic acid; Diacetylchitobiose; Diacetylchitobiose-6-phosphate; Glucosamine; N'-monoacetylchitobiose-6'-phosphate; N-Acetyl-D-Glucosamine 6-Phosphate; Water